Organism: Geothrix oryzae Red222, genome GCF_030295385.1 (Acidobacteriota); 4 of 8 orthologous groups of one pathway present.

- PdxB, 4-phosphoerythronate dehydrogenase (COG1052; EC 1.1.1.290): QUD34_RS05695 (WP_286355630.1, 308 aa)
  4-phospho-D-erythronate + NAD(+) = (R)-3-hydroxy-2-oxo-4-phosphooxybutanoate + NADH + H(+)
- dxs, Deoxyxylulose-5-phosphate synthase (COG1154; EC 2.2.1.7): QUD34_RS01775 (WP_286354874.1, 641 aa)
  D-glyceraldehyde 3-phosphate + pyruvate + H(+) = 1-deoxy-D-xylulose 5-phosphate + CO2
- pdxA, 4-hydroxy-L-threonine phosphate dehydrogenase PdxA (COG1995; EC 1.1.1.262): QUD34_RS07535 (WP_286353077.1, 400 aa)
  4-(phosphooxy)-L-threonine + NAD(+) = 3-amino-2-oxopropyl phosphate + CO2 + NADH
- pdxJ, Pyridoxine 5'-phosphate synthase PdxJ (COG0854; EC 2.6.99.2): QUD34_RS08560 (WP_286353274.1, 242 aa)
  3-amino-2-oxopropyl phosphate + 1-deoxy-D-xylulose 5-phosphate = pyridoxine 5'-phosphate + phosphate + 2 H2O + H(+)
Not found in this genome: pdxK (COG2240), pdxH (COG0259), SNZ1 (COG0214), SNZ2 (COG0311)

Pathway or system: Pyridoxal phosphate biosynthesis.
